One subsystem of AGORA2 Citrobacter sp KTE151, a genome-scale metabolic model of Citrobacter sp KTE151, version 2.01: 4 reactions and 3 genes.

- Dimethylallyl diphosphate + Isopentenyl diphosphate → Geranyl diphosphate + Diphosphate in the cytosol. Dimethylallyltranstransferase (EC 2.5.1.1), encoded by unknown genes and WC7_RS19910 and WC7_RS04795.
- Geranyl diphosphate + Isopentenyl diphosphate → Farnesyl diphosphate + Diphosphate in the cytosol. Geranyltranstransferase (EC 2.5.1.10), encoded by WC7_RS19910 and unknown genes and WC7_RS04795.
- Farnesyl diphosphate + Isopentenyl diphosphate → 2-trans,6-trans,10-trans-geranylgeranyl diphosphate(3-) + Diphosphate in the cytosol. Farnesyltranstransferase (EC 2.5.1.29), encoded by WC7_RS04795.
- Farnesyl diphosphate + Isopentenyl diphosphate → Diphosphate + trans,trans,cis-Geranylgeranyl diphosphate in the cytosol. Farnesyltranstransferase (Trans, Trans, Cis-Geranylgeranyl Diphosphate-Generating) (EC 2.5.1.-), encoded by WC7_RS21345.

Genes: WC7_RS19910, WC7_RS04795, WC7_RS21345

Subsystem: Cholesterol metabolism